Pathway: Galactose metabolism - Priestia aryabhattai
KEGG pathway parh00052
Organism: Priestia aryabhattai (Prokaryotes > Bacteria > Bacilli > Priestia)
Derived from the reference map by orthology, which does not show that the pathway is active here.
Only part of this genome's gene assignments is listed here.
Class: Metabolism > Carbohydrate metabolism

[Galactose degradation, Leloir pathway, galactose => alpha-D-glucose-1P (module M00632, partly present)]
1) D-Galactose <=> alpha-D-Galactose (R10619, EC 5.1.3.3). Catalysed by aldose 1-epimerase: I5S86_06965.
2) alpha-D-Galactose => alpha-D-Galactose 1-phosphate. Reaction R01092.
3) alpha-D-Galactose 1-phosphate + UDP-glucose <=> UDP-alpha-D-galactose + D-Glucose 1-phosphate. Reaction R00955.
4) UDP-alpha-D-galactose <=> UDP-glucose. UDP-glucose <=> UDP-alpha-D-galactose (R00291, EC 5.1.3.2). Catalysed by UDP-glucose 4-epimerase: I5S86_03665, galE (I5S86_16125).

[Further reactions]
* alpha-D-Glucose <=> alpha-D-Glucose 6-phosphate. ATP + alpha-D-Glucose <=> ADP + alpha-D-Glucose 6-phosphate (R01786, EC 2.7.1.2). Catalysed by glucokinase: I5S86_23770.
* D-Glucose 1-phosphate <=> UDP-glucose. UTP + D-Glucose 1-phosphate <=> Diphosphate + UDP-glucose (R00289, EC 2.7.7.9). Catalysed by UTP--glucose-1-phosphate uridylyltransferase: galU (I5S86_17600).
* D-Glucose 1-phosphate <=> alpha-D-Glucose 6-phosphate (R00959, EC 5.4.2.2). Catalysed by phosphoglucomutase: I5S86_16350; phosphomannomutase / phosphoglucomutase: I5S86_01630, I5S86_07745.
